MapMan bin: RNA processing > organelle machinery > RNA modification > C-to-U RNA editing > PPR-type RNA editing factor activities > RNA editing factor (OTP84)
Species: Ananas comosus
Database: MapMan bin assignment (PLAZA 5.0)
Identifier: 16.11.3.3.4.49
Parent bin: RNA processing > organelle machinery > RNA modification > C-to-U RNA editing > PPR-type RNA editing factor activities

Genes assigned to this bin (1):
- LOC109707470 (pentatricopeptide repeat-containing protein At3g57430, chloroplastic)
